Organism: Platysternon megacephalum. Proteins placed by automatic annotation (unreviewed entries).

Member: multiple inositol-polyphosphate phosphatase (EC 3.1.3.62); 3-phytase (EC 3.1.3.8); 2,3-bisphosphoglycerate 3-phosphatase (EC 3.1.3.80); 4-phytase (EC 3.1.3.26). Genes: DR999_PMT04906 (A0A4D9EMG8)
  1D-myo-inositol 1,2,3-trisphosphate + H2O = 1D-myo-inositol 2,3-bisphosphate + phosphate [RHEA:77127]
  1D-myo-inositol hexakisphosphate + H2O = 1D-myo-inositol 1,2,4,5,6-pentakisphosphate + phosphate [RHEA:16989]
  (2R)-2,3-bisphosphoglycerate + H2O = (2R)-2-phosphoglycerate + phosphate [RHEA:27381]
  1D-myo-inositol 1,2,3,6-tetrakisphosphate + H2O = 1D-myo-inositol 1,2,3-trisphosphate + phosphate [RHEA:77123]
  1D-myo-inositol 1,2,5,6-tetrakisphosphate + H2O = 1D-myo-inositol 1,2,6-trisphosphate + phosphate [RHEA:77119]
  1D-myo-inositol 1,2-bisphosphate + H2O = 1D-myo-inositol 2-phosphate + phosphate [RHEA:77135]
  1D-myo-inositol hexakisphosphate + H2O = 1D-myo-inositol 1,2,3,5,6-pentakisphosphate + phosphate [RHEA:20960]
  1D-myo-inositol 2,3-bisphosphate + H2O = 1D-myo-inositol 2-phosphate + phosphate [RHEA:77139]
  1D-myo-inositol 1,4,5,6-tetrakisphosphate + H2O = 1D-myo-inositol 1,4,5-trisphosphate + phosphate [RHEA:77147]
  1D-myo-inositol 1,3,4,5,6-pentakisphosphate + H2O = 1D-myo-inositol 1,4,5,6-tetrakisphosphate + phosphate [RHEA:77143]
  1D-myo-inositol 1,2,3,5,6-pentakisphosphate + H2O = 1D-myo-inositol 1,2,3,6-tetrakisphosphate + phosphate [RHEA:77111]
  1D-myo-inositol 1,2,6-trisphosphate + H2O = 1D-myo-inositol 1,2-bisphosphate + phosphate [RHEA:77131]
  1D-myo-inositol 1,2,4,5,6-pentakisphosphate + H2O = 1D-myo-inositol 1,2,5,6-tetrakisphosphate + phosphate [RHEA:77115]
Other members. Genes: DR999_PMT00146 (A0A4D9F7E8)

Pathway: sulfate assimilation (sulfur metabolism) in Platysternon megacephalum.
